One subsystem of EMBL GEMs Thermophagus xiamenensis HS1, a genome-scale metabolic model of Thermophagus xiamenensis HS1: 62 reactions and 3 genes.
The model file names no subsystems; reactions are grouped by the subsystem or pathway that their identifiers have in BiGG, VMH, KEGG or MetaCyc, so a group may be only a fragment of its pathway.

1. Acetate transport via diffusion (extracellular to periplasm)
   Acetate [extracellular space] <=> Acetate [periplasm]
   Genes: WP_010527817.1 or WP_010528742.1

2. Adenine transport via diffusion (extracellular to periplasm)
   Adenine [extracellular space] <=> Adenine [periplasm]

3. D-alanyl-D-alanine (DalaDala) transport via diffusion (extracellular to periplasm)
   D-Alanyl-D-alanine [extracellular space] <=> D-Alanyl-D-alanine [periplasm]

4. L-asparagine transport via diffusion (extracellular to periplasm)
   L-Asparagine [extracellular space] <=> L-Asparagine [periplasm]

5. Butyrate transport via diffusion (extracellular to periplasm)
   Butyrate (n-C4:0) [extracellular space] <=> Butyrate (n-C4:0) [periplasm]
   Genes: WP_010527817.1 or WP_010528742.1

6. Calcium (Ca+2) transport via diffusion (extracellular to periplasm), EC 3.6.3.8
   Calcium [extracellular space] <=> Calcium [periplasm]
   Genes: WP_010527817.1 or WP_010528742.1

7. Cadmium (Cd+2) transport via diffusion (extracellular to periplasm)
   Cadmium [extracellular space] <=> Cadmium [periplasm]
   Genes: WP_010527817.1 or WP_010528742.1

8. Chloride (Cl-1) transport via diffusion (extracellular to periplasm)
   Chloride [extracellular space] <=> Chloride [periplasm]
   Genes: WP_010527817.1 or WP_010528742.1

9. CO2 transport via diffusion (extracellular to periplasm)
   CO2 [extracellular space] <=> CO2 [periplasm]
   Genes: WP_010527817.1 or WP_010528742.1

10. Cobalt (Co+2) transport via diffusion (extracellular to periplasm)
   Co2+ [extracellular space] <=> Co2+ [periplasm]
   Genes: WP_010527817.1 or WP_010528742.1

11. Copper (Cu+2) transport via diffusion (extracellular to periplasm)
   Cu2+ [extracellular space] <=> Cu2+ [periplasm]
   Genes: WP_010527817.1 or WP_010528742.1

12. Cyanide transport via diffusion (extracellular to periplasm)
   Hydrogen cyanide [extracellular space] <=> Hydrogen cyanide [periplasm]

13. L-cysteine transport via diffusion (extracellular to periplasm)
   L-Cysteine [extracellular space] <=> L-Cysteine [periplasm]

14. D-Alanine transport via diffusion (extracellular to periplasm)
   D-Alanine [extracellular space] <=> D-Alanine [periplasm]

15. Decanoate transport via diffusion (extracellular to periplasm)
   Decanoate (n-C10:0) [extracellular space] <=> Decanoate (n-C10:0) [periplasm]

16. Ethanol transport via diffusion (extracellular to periplasm)
   Ethanol [extracellular space] <=> Ethanol [periplasm]
   Genes: WP_010527817.1 or WP_010528742.1

17. Iron (II) transport via diffusion (extracellular to periplasm)
   Fe2+ [extracellular space] <=> Fe2+ [periplasm]
   Genes: WP_010527817.1 or WP_010528742.1

18. Iron (III) transport via diffusion (extracellular to periplasm)
   Fe3+ [extracellular space] <=> Fe3+ [periplasm]
   Genes: WP_010527817.1 or WP_010528742.1

19. Formate transport via diffusion (extracellular to periplasm)
   Formate [extracellular space] <=> Formate [periplasm]
   Genes: WP_010527817.1 or WP_010528742.1

20. L-fucose transport via diffusion (extracellular to periplasm)
   L-Fucose [extracellular space] <=> L-Fucose [periplasm]

21. D-galactose transport via diffusion (extracellular to periplasm)
   D-Galactose [extracellular space] <=> D-Galactose [periplasm]

22. D-gluconate transport via diffusion (extracellular to periplasm)
   D-Gluconate [extracellular space] <=> D-Gluconate [periplasm]

23. D-glucuronat transport via diffusion (extracellular to periplasm)
   D-Glucuronate [extracellular space] <=> D-Glucuronate [periplasm]
   Genes: WP_010527817.1 or WP_010528742.1

24. L-glutamine transport via diffusion (extracellular to periplasm)
   L-Glutamine [extracellular space] <=> L-Glutamine [periplasm]

25. Glycerol transport via diffusion (extracellular to periplasm)
   Glycerol [extracellular space] <=> Glycerol [periplasm]
   Genes: WP_010527817.1 or WP_010528742.1

26. H2O transport via diffusion (extracellular to periplasm)
   H2O [extracellular space] <=> H2O [periplasm]
   Genes: WP_010526420.1 or WP_010527817.1 or WP_010528742.1 (can also be spontaneous)

27. Hydrogen transport via diffusion (extracellular to periplasm)
   H2 [extracellular space] <=> H2 [periplasm]
   Genes: WP_010527817.1 or WP_010528742.1

28. Proton transport via diffusion (extracellular to periplasm)
   H+ [extracellular space] <=> H+ [periplasm]
   Genes: WP_010527817.1 or WP_010528742.1

29. Hexanoate transport via diffusion (extracellular to periplasm)
   Hexanoate (n-C6:0) [extracellular space] <=> Hexanoate (n-C6:0) [periplasm]

30. Hypoxanthine transport via diffusion (extracellular to periplasm)
   Hypoxanthine [extracellular space] <=> Hypoxanthine [periplasm]
   Genes: WP_010527817.1 or WP_010528742.1

31. L-isoleucine transport via diffusion (extracellular to periplasm)
   L-Isoleucine [extracellular space] <=> L-Isoleucine [periplasm]
   Genes: WP_010527817.1 or WP_010528742.1

32. Inositol transport via diffusion (extracellular to periplasm)
   Myo-Inositol [extracellular space] <=> Myo-Inositol [periplasm]

33. Potassium transport via diffusion (extracellular to periplasm)
   Potassium [extracellular space] <=> Potassium [periplasm]
   Genes: WP_010527817.1 or WP_010528742.1

34. L-alanyl-D-glutamate transport via diffusion (extracellular to periplasm)
   L-alanine-D-glutamate [extracellular space] <=> L-alanine-D-glutamate [periplasm]

35. L-alanyl-L-glutamate transport via diffusion (extracellular to periplasm)
   L-alanine-L-glutamate [extracellular space] <=> L-alanine-L-glutamate [periplasm]

36. Lactose transport via diffusion (extracellular to periplasm)
   Lactose [extracellular space] <=> Lactose [periplasm]

37. L-leucine transport via diffusion (extracellular to periplasm)
   L-Leucine [extracellular space] <=> L-Leucine [periplasm]
   Genes: WP_010527817.1 or WP_010528742.1

38. L-Lyxose transport via diffusion (extracellular to periplasm)
   L-Lyxose [extracellular space] <=> L-Lyxose [periplasm]

39. Methanol transport via diffusion (extracellular to periplasm)
   Methanol [extracellular space] <=> Methanol [periplasm]
   Genes: WP_010527817.1 or WP_010528742.1

40. Magnesium (Mg+2) transport via diffusion (extracellular to periplasm)
   Magnesium [extracellular space] <=> Magnesium [periplasm]
   Genes: WP_010527817.1 or WP_010528742.1

41. Manganese (Mn+2) transport via diffusion (extracellular to periplasm)
   Mn2+ [extracellular space] <=> Mn2+ [periplasm]
   Genes: WP_010527817.1 or WP_010528742.1

42. Methanesulfonate transport via diffusion (extracellular to periplasm)
   Methanesulfonate [extracellular space] <=> Methanesulfonate [periplasm]
   Genes: WP_010527817.1 or WP_010528742.1

43. Nitrious oxide transport via diffusion (extracellular to periplasm)
   Nitrous oxide [extracellular space] <=> Nitrous oxide [periplasm]

44. Sodium transport via diffusion (extracellular to periplasm)
   Sodium [extracellular space] <=> Sodium [periplasm]
   Genes: WP_010527817.1 or WP_010528742.1

45. Ammonia transport via diffusion (extracellular to periplasm)
   Ammonium [extracellular space] <=> Ammonium [periplasm]
   Genes: WP_010527817.1 or WP_010528742.1 (can also be spontaneous)

46. Nickel transport via diffusion (extracellular to periplasm)
   Nickel [extracellular space] <=> Nickel [periplasm]
   Genes: WP_010527817.1 or WP_010528742.1

47. NMN transport via diffusion (extracellular to periplasm)
   NMN [extracellular space] <=> NMN [periplasm]

48. Nitrite transport via diffusion (extracellular to periplasm)
   Nitrite [extracellular space] <=> Nitrite [periplasm]
   Genes: WP_010527817.1 or WP_010528742.1

49. Nitrate transport via diffusion (extracellular to periplasm)
   Nitrate [extracellular space] <=> Nitrate [periplasm]
   Genes: WP_010527817.1 or WP_010528742.1

50. Octanoate transport via diffusion (extracellular to periplasm)
   Octanoate (n-C8:0) [extracellular space] <=> Octanoate (n-C8:0) [periplasm]

51. Phosphate transport via diffusion (extracellular to periplasm)
   Phosphate [extracellular space] <=> Phosphate [periplasm]
   Genes: WP_010527817.1 or WP_010528742.1

52. Propionate transport via diffusion
   Propionate (n-C3:0) [extracellular space] <=> Propionate (n-C3:0) [periplasm]
   Genes: WP_010527817.1 or WP_010528742.1

53. L-Prolinylglycine transport via diffusion (extracellular to periplasm)
   L-Prolinylglycine [extracellular space] <=> L-Prolinylglycine [periplasm]

54. Pyruvate transport via diffusion (extracellular to periplasm)
   Pyruvate [extracellular space] <=> Pyruvate [periplasm]
   Genes: WP_010527817.1 or WP_010528742.1

55. L-rhamnose transport via diffusion (extracellular to periplasm)
   L-Rhamnose [extracellular space] <=> L-Rhamnose [periplasm]

56. Sulfite transport via diffusion (extracellular to periplasm)
   Sulfite [extracellular space] <=> Sulfite [periplasm]
   Genes: WP_010527817.1 or WP_010528742.1

57. Sulfate transport via diffusion (extracellular to periplasm)
   Sulfate [extracellular space] <=> Sulfate [periplasm]
   Genes: WP_010527817.1 or WP_010528742.1

58. Thiocyanate transport via diffusion (extracellular to periplasm)
   Thiocyanate [extracellular space] <=> Thiocyanate [periplasm]

59. Thiosulfate transport via diffusion (extracellular to periplasm)
   Thiosulfate [extracellular space] <=> Thiosulfate [periplasm]
   Genes: WP_010527817.1 or WP_010528742.1

60. L-valine transport via diffusion (extracellular to periplasm)
   L-Valine [extracellular space] <=> L-Valine [periplasm]
   Genes: WP_010527817.1 or WP_010528742.1

61. D-xylose transport via diffusion (extracellular to periplasm)
   D-Xylose [extracellular space] <=> D-Xylose [periplasm]

62. Zinc (Zn+2) transport via diffusion (extracellular to periplasm)
   Zinc [extracellular space] <=> Zinc [periplasm]
   Genes: WP_010527817.1 or WP_010528742.1

Genes: WP_010527817.1, WP_010528742.1, WP_010526420.1

Subsystem: Transport, Outer Membrane Porin